Organism: Mus musculus (translated from human by orthology)
Evidence: text mining, prediction, high-throughput screens or automatic expansion of pathway diagrams; not curated as such by hand

Text-mined or predicted regulation:
- Transcription factors without a cited paper, each regulates transcription of [this gene product]: Ctcf, Stat1 [ARACNe-GTEx, PAZAR, DoRothEA confidence D]; Egr1, Ets1, Fos, Hnf4a, Mitf [PAZAR, DoRothEA confidence D]; Tgif2 [ReMap, DoRothEA confidence D]

Target: Vps35
Identifier: Q9EQH3
Protein name: Vacuolar protein sorting-associated protein 35